Organism: Mus musculus (translated from human by orthology)
Evidence: text mining, prediction, high-throughput screens or automatic expansion of pathway diagrams; not curated as such by hand

Text-mined or predicted regulation:
1. Transcription factors without a cited paper, each regulates transcription of [this gene product]: Egr1, Esr1, Ets1, Fos, Spi1, Stat1, Tal1, Tfap2c [PAZAR, DoRothEA confidence D]; Foxa1, Hnf4a [ARACNe-GTEx, PAZAR, DoRothEA confidence D]; Klf5 [ARACNe-GTEx, ReMap, DoRothEA confidence C]

Target: B3gnt3
Identifier: Q5JCS9
Protein name: N-acetyllactosaminide beta-1,3-N-acetylglucosaminyltransferase 3